Organism: Chryseobacterium polytrichastri. Proteins placed by automatic annotation (unreviewed entries).

Sub-pathway: 2-amino-4-hydroxy-6-hydroxymethyl-7,8-dihydropteridine diphosphate from 7,8-dihydroneopterin triphosphate
Step 3 of 4: dihydroneopterin aldolase (EC 4.1.2.25). Genes: SAMN05444267_10285 (A0A1M7EEQ8)
  7,8-dihydroneopterin = 6-hydroxymethyl-7,8-dihydropterin + glycolaldehyde [RHEA:10540]

Sub-pathway: 7,8-dihydrofolate from 2-amino-4-hydroxy-6-hydroxymethyl-7,8-dihydropteridine diphosphate and 4-aminobenzoate
Step 1 of 2: dihydropteroate synthase (EC 2.5.1.15). Genes: SAMN05444267_102120 (A0A1M7C1S7)
  (7,8-dihydropterin-6-yl)methyl diphosphate + 4-aminobenzoate = 7,8-dihydropteroate + diphosphate [RHEA:19949]

Sub-pathway: 5,6,7,8-tetrahydrofolate from 7,8-dihydrofolate
Step 1 of 1: dihydrofolate reductase (EC 1.5.1.3). Genes: SAMN05444267_101871 (A0A1M7AWW2)
  (6S)-5,6,7,8-tetrahydrofolate + NADP(+) = 7,8-dihydrofolate + NADPH + H(+) [RHEA:15009]

Not placed at a step:
Other members. Genes: SAMN05444267_102850 (A0A1M7EJM7)

Pathway: tetrahydrofolate biosynthesis (cofactor biosynthesis) in Chryseobacterium polytrichastri.
